A KEGG organism pathway
Organism: Sorex fumeus (smoky shrew) (Eukaryotes > Animals > Mammals > Eulipotyphla)
Projected from a reference pathway through KEGG orthologs, so not all of it need apply to this organism.

Interactions and regulation (reference wiring, genes placed by orthology)
- CRH activates CRHR1/CRHR2.
- CRHR1/CRHR2 activates 130017394 [GNAS]/130017428 [GNAS].
- 130017394 [GNAS]/130017428 [GNAS] activates ADCY2 group (ADCY2, ADCY3, ADCY4, ADCY5, ADCY6, ADCY7, ADCY8, ADCY9, 130017598 [ADCY1]).
- ADCY2 group activates 3',5'-Cyclic AMP.
- 3',5'-Cyclic AMP activates PRKACA/PRKACB.
- PRKACA/PRKACB activates CACNA1C group (CACNA1C, CACNA1D, CACNA1F, CACNA1S).
- PRKACA/PRKACB activates RAP1A group (RAP1A, RAP1B, 130035337 [RAP1B], 130040052 [RAP1B], 130040161 [RAP1B]) and CREB1 group (CREB1, ATF2, ATF4, CREB3, CREB3L3, CREB3L4, CREB3L2, CREB3L1, CREB5, ATF6B) by phosphorylation.
- RAP1A group activates BRAF.
- BRAF activates MAP2K1/MAP2K2 by phosphorylation.
- MAP2K1/MAP2K2 activates MAPK1/MAPK3 by phosphorylation.
- MAPK1/MAPK3 activates NR4A1 by phosphorylation.
- NR4A1 induces expression of POMC.
- CREB1 group induces expression of POMC.
- The complex of MEN1 + ASH2L group (ASH2L, RBBP5, WDR5B, WDR5, KMT2A, KMT2D) induces expression of CDKN2C, 130026456 [CDKN2B], 130026434 [CDKN2A] and CDKN1B.
- 130026434 [CDKN2A] inhibits the complex of CCND1 + CDK4/CDK6.
- The complex of CCND1 + CDK4/CDK6 phosphorylates RB1.
- RB1 has lost its interaction with E2F1/E2F2/E2F3.
- 130026456 [CDKN2B] inhibits the complex of CCND1 + CDK4/CDK6.
- CDKN2C inhibits the complex of CCND1 + CDK4/CDK6.
- CDKN1B inhibits the complex of CDK2 + CCNE2/CCNE1.
- The complex of CDK2 + CCNE2/CCNE1 phosphorylates RB1.
- RASD1 has lost its interaction with GNAI1/GNAI2/GNAI3.
- GNAI1/GNAI2/GNAI3 inhibits ADCY2 group.
- Calcium cation activates CAMK2B group (CAMK2B, CAMK2G, CAMK2D, CAMK2A).
- CAMK2B group activates RAP1A group.
- 2,3,7,8-Tetrachlorodibenzodioxin binds the complex of AHR + AIPL1/AIP.
- The complex of AHR + ARNT induces expression of CDKN1B.
- CDKN1A inhibits the complex of CDK2 + CCNE2/CCNE1.
- USP8 activates EGFR.
- EGFR indirectly activates MAPK1/MAPK3.
- POMC activates MC2R.
- AGT activates AGTR1.
- AGTR1 activates GNA11/130027969 [GNAQ].
- GNA11/130027969 [GNAQ] activates PLCB1 group (PLCB1, PLCB4, PLCB3, PLCB2).
- PLCB1 group activates D-myo-Inositol 1,4,5-trisphosphate.
- D-myo-Inositol 1,4,5-trisphosphate activates ITPR1/ITPR2/ITPR3.
- MC2R activates 130017394 [GNAS]/130017428 [GNAS].
- PRKACA/PRKACB inhibits KCNK2.
- PRKACA/PRKACB activates NR5A1, NR4A1, SP1, PBX1 and CREB1 group.
- NR5A1 induces expression of 130033610 [CYP11B1], 130029832 [CYP17A], STAR and NCEH1.
- CREB1 group induces expression of STAR, 130033610 [CYP11B1], 130029832 [CYP17A] and NCEH1.
- PBX1 induces expression of 130033610 [CYP11B1], 130029832 [CYP17A], STAR and NCEH1.
- SP1 induces expression of 130033610 [CYP11B1], 130029832 [CYP17A], STAR and NCEH1.
- NR4A1 induces expression of 130033610 [CYP11B1], 130029832 [CYP17A], STAR and NCEH1.
- Calcium cation inhibits KCNK2.
- WNT2 group (WNT2, WNT2B, WNT4, WNT5B, WNT5A, WNT6, WNT7B, WNT7A, WNT9A, WNT9B, WNT10A, WNT10B, WNT11, WNT16, WNT1) activates FZD7 group (FZD7, FZD1, FZD2, FZD3, FZD4, FZD5, FZD8, FZD6, FZD9, FZD10).
- FZD7 group activates DVL2/DVL3/DVL1.
- DVL2/DVL3/DVL1 inhibits GSK3B.
- GSK3B inhibits the complex of APC2/APC + AXIN1/AXIN2 + CTNNB1 by phosphorylation.
- The complex of APC2/APC + AXIN1/AXIN2 + CTNNB1 activates TCF7 group (TCF7, TCF7L1, TCF7L2, LEF1).

Genes
- 130033045: 3 beta-hydroxysteroid dehydrogenase\/Delta 5-->4-isomerase-like [K00070; EC 1.1.1.145, 5.3.3.1]
- WNT2 (130027705): wingless-type MMTV integration site family, member 2 [K00182]
- WNT2B (130046225): wingless-type MMTV integration site family, member 2 [K00182]
- WNT4 (130031673): wingless-type MMTV integration site family, member 4 [K00408]
- WNT5B (130027219): wingless-type MMTV integration site family, member 5 [K00444]
- WNT5A (130037543): wingless-type MMTV integration site family, member 5 [K00444]
- WNT6 (130021030): wingless-type MMTV integration site family, member 6 [K00445]
- 130033610: cytochrome P450 11B1, mitochondrial [K00497; EC 1.14.15.4]
- 130036871: cholesterol side-chain cleavage enzyme, mitochondrial [K00498; EC 1.14.15.6]
- 130029832: steroid 17-alpha-hydroxylase\/17,20 lyase [K00512; EC 1.14.14.19, 1.14.14.32]
- 130036036: steroid 21-hydroxylase [K00513; EC 1.14.14.16]
- WNT7B (130016349): wingless-type MMTV integration site family, member 7 [K00572]
- WNT7A (130037677): wingless-type MMTV integration site family, member 7 [K00572]
- WNT9A (130021610): wingless-type MMTV integration site family, member 9 [K01064]
- WNT9B (130035094): wingless-type MMTV integration site family, member 9 [K01064]
- WNT10A (130021028): wingless-type MMTV integration site family, member 10 [K01357]
- WNT10B (130029219): wingless-type MMTV integration site family, member 10 [K01357]
- WNT11 (130025248): wingless-type MMTV integration site family, member 11 [K01384]
- WNT16 (130027672): wingless-type MMTV integration site family, member 16 [K01558]
- FH (130045118): (RefSeq) fumarate hydratase, mitochondrial [K01679; EC 4.2.1.2]
- APC2 (130022044): adenomatosis polyposis coli protein [K02085]
- APC (130046137): adenomatosis polyposis coli protein [K02085]
- CDK4 (130026983): (RefSeq) cyclin-dependent kinase 4 [K02089; EC 2.7.11.22]
- CDK6 (130027502): (RefSeq) cyclin-dependent kinase 6 [K02091; EC 2.7.11.22]
- CTNNB1 (130037347): catenin beta 1 [K02105]
- AXIN1 (130042912): axin 1 [K02157]
- CDK2 (130029159): (RefSeq) cyclin-dependent kinase 2 isoform X1 [K02206; EC 2.7.11.22]
- FZD2 (130035757): frizzled 2 [K02235]
- FZD3 (130023429): frizzled 3 [K02329]
- DVL2 (130024421): segment polarity protein dishevelled [K02353]
- DVL3 (130030159): segment polarity protein dishevelled [K02353]
- DVL1 (130036525): segment polarity protein dishevelled [K02353]
- FZD4 (130036908): frizzled 4 [K02354]
- FZD5 (130020919): frizzled 5/8 [K02375]
- FZD8 (130043093): frizzled 5/8 [K02375]
- FZD6 (130019401): frizzled 6 [K02376]
- FZD7 (130021038): frizzled 1/7 [K02432]
- FZD1 (130027530): frizzled 1/7 [K02432]
- TCF7 (130032858): transcription factor 7 [K02620]
- FZD9 (130017558): frizzled 9/10 [K02842]
- FZD10 (130024818): frizzled 9/10 [K02842]
- GSK3B (130018567): (RefSeq) glycogen synthase kinase-3 beta isoform X1 [K03083; EC 2.7.11.26]
- WNT1 (130029220): wingless-type MMTV integration site family, member 1 [K03209]
- AGTR1 (130030455): (RefSeq) type-1 angiotensin II receptor [K04166]
- MC2R (130036122): melanocortin 2 receptor [K04200]
- PRKACA (130028691): cAMP-dependent protein kinase catalytic subunit alpha [K04345; EC 2.7.11.11]
- PRKACB (130032069): cAMP-dependent protein kinase catalytic subunit beta isoform X1 [K04345; EC 2.7.11.11]
- RAP1A (130015799): (RefSeq) ras-related protein Rap-1A [K04353]
- EGFR (130045209): (RefSeq) epidermal growth factor receptor isoform X1 [K04361; EC 2.7.10.1]
- BRAF (130032457): serine/threonine-protein kinase B-raf isoform X1 [K04365; EC 2.7.11.1]
- MAP2K1 (130035238): dual specificity mitogen-activated protein kinase kinase 1 isoform X1 [K04368; EC 2.7.12.2]
- MAP2K2 (130028914): (RefSeq) dual specificity mitogen-activated protein kinase kinase 2 [K04369; EC 2.7.12.2]
- MAPK1 (130029757): mitogen-activated protein kinase 1 [K04371; EC 2.7.11.24]
- MAPK3 (130045948): mitogen-activated protein kinase 3 isoform X1 [K04371; EC 2.7.11.24]
- ATF4 (130044847): cyclic AMP-dependent transcription factor ATF-4 [K04374]
- AXIN2 (130035256): axin 2 [K04385]
- ATF2 (130019652): cyclic AMP-dependent transcription factor ATF-2 [K04450]
- NR4A1 (130029070): nuclear receptor subfamily 4 group A member 1 [K04465]
- TCF7L1 (130026040): transcription factor 7-like 1 [K04490]
- TCF7L2 (130029493): transcription factor 7-like 2 [K04491]
- LEF1 (130023479): lymphoid enhancer-binding factor 1 [K04492]
- CCND1 (130039843): G1/S-specific cyclin-D1 [K04503]
- CAMK2B (130022684): (RefSeq) calcium\/calmodulin-dependent protein kinase type II subunit beta isoform X1 [K04515; EC 2.7.11.17]
- CAMK2G (130022697): (RefSeq) calcium\/calmodulin-dependent protein kinase type II subunit gamma isoform X1 [K04515; EC 2.7.11.17]
- CAMK2D (130025960): (RefSeq) calcium\/calmodulin-dependent protein kinase type II subunit delta isoform X1 [K04515; EC 2.7.11.17]
- CAMK2A (130032947): (RefSeq) calcium\/calmodulin-dependent protein kinase type II subunit alpha isoform X1 [K04515; EC 2.7.11.17]
- CRHR1 (130035871): corticotropin releasing hormone receptor 1 [K04578]
- CRHR2 (130027510): corticotropin releasing hormone receptor 2 [K04579]
- GNAI1 (130027449): guanine nucleotide-binding protein G(i) subunit alpha-1 [K04630]
- GNAI2 (130037632): guanine nucleotide-binding protein G(i) subunit alpha-2 [K04630]
- GNAI3 (130046184): guanine nucleotide-binding protein G(i) subunit alpha-3 [K04630]
- 130017394: guanine nucleotide-binding protein G(s) subunit alpha isoform X1 [K04632]
- 130017428: neuroendocrine secretory protein 55-like [K04632]
- 130027969: guanine nucleotide-binding protein G(q) subunit alpha [K04634]
- GNA11 (130022142): (RefSeq) guanine nucleotide-binding protein subunit alpha-11 [K04635]
- SP1 (130029194): transcription factor Sp1 [K04684]
- 130026456: cyclin-dependent kinase inhibitor 2B [K04685]
- CACNA1C (130027181): voltage-dependent calcium channel L type alpha-1C [K04850]
- CACNA1D (130037309): voltage-dependent calcium channel L type alpha-1D [K04851]
- CACNA1F (130036690): voltage-dependent calcium channel L type alpha-1F [K04853]
- CACNA1G (130035357): voltage-dependent calcium channel T type alpha-1G [K04854]
- CACNA1H (130042856): voltage-dependent calcium channel T type alpha-1H [K04855]
- CACNA1I (130044780): voltage-dependent calcium channel T type alpha-1I [K04856]
- CACNA1S (130019977): voltage-dependent calcium channel L type alpha-1S [K04857]
- KCNA4 (130040324): potassium voltage-gated channel Shaker-related subfamily A member 4 [K04877]
- KCNK2 (130020046): potassium channel subfamily K member 2 [K04913]
- KCNK3 (130032633): potassium channel subfamily K member 3 [K04914]
- ITPR1 (130037731): inositol 1,4,5-triphosphate receptor type 1 [K04958]
- ITPR2 (130042468): inositol 1,4,5-triphosphate receptor type 2 [K04959]
- ITPR3 (130040240): inositol 1,4,5-triphosphate receptor type 3 [K04960]
- POMC (130035796): proopiomelanocortin [K05228]
- CRH (130019369): corticoliberin [K05256]
- PLCB1 (130030026): (RefSeq) 1-phosphatidylinositol 4,5-bisphosphate phosphodiesterase beta-1 isoform X1 [K05858; EC 3.1.4.11]
- PLCB4 (130030099): (RefSeq) 1-phosphatidylinositol 4,5-bisphosphate phosphodiesterase beta-4 isoform X1 [K05858; EC 3.1.4.11]
- PLCB3 (130039789): (RefSeq) 1-phosphatidylinositol 4,5-bisphosphate phosphodiesterase beta-3 [K05858; EC 3.1.4.11]
- PLCB2 (130041441): (RefSeq) 1-phosphatidylinositol 4,5-bisphosphate phosphodiesterase beta-2 [K05858; EC 3.1.4.11]
- CREB1 (130020896): cyclic AMP-responsive element-binding protein 1 isoform X1 [K05870]
- RB1 (130019128): retinoblastoma-associated protein [K06618]
- E2F3 (130040404): transcription factor E2F3 [K06620]
- 130026434: cyclin-dependent kinase inhibitor 2A [K06621]
- CDKN2C (130031106): cyclin-dependent kinase inhibitor 2C [K06622]
- CDKN1B (130026343): cyclin-dependent kinase inhibitor 1B [K06624]
- CDKN1A (130044692): cyclin-dependent kinase inhibitor 1A [K06625]
- CCNE2 (130020301): G1/S-specific cyclin-E1 [K06626]
- CCNE1 (130043764): G1/S-specific cyclin-E1 [K06626]
- 130035337: ras-related protein Rap-1b-like [K07836]
- RAP1B (130038956): (RefSeq) ras-related protein Rap-1b [K07836]
- 130040052: ras-related protein Rap-1b-like [K07836]
- 130040161: LOW QUALITY PROTEIN: ras-related protein Rap-1b-like [K07836]
- RASD1 (130044251): (RefSeq) dexamethasone-induced Ras-related protein 1 [K07843]
- 130017598: adenylate cyclase type 1 [K08041; EC 4.6.1.1]
- ADCY2 (130018356): (RefSeq) adenylate cyclase type 2 [K08042; EC 4.6.1.1]
- ADCY3 (130031339): (RefSeq) adenylate cyclase type 3 [K08043; EC 4.6.1.1]
- ADCY4 (130041522): (RefSeq) adenylate cyclase type 4 [K08044; EC 4.6.1.1]
- ADCY5 (130034999): adenylate cyclase type 5 [K08045; EC 4.6.1.1]
- ADCY6 (130029208): (RefSeq) adenylate cyclase type 6 isoform X1 [K08046; EC 4.6.1.1]
- ADCY7 (130043807): (RefSeq) adenylate cyclase type 7 isoform X1 [K08047; EC 4.6.1.1]
- ADCY8 (130037605): (RefSeq) adenylate cyclase type 8 isoform X1 [K08048; EC 4.6.1.1]
- ADCY9 (130042783): (RefSeq) adenylate cyclase type 9 [K08049; EC 4.6.1.1]
- NR5A1 (130045827): steroidogenic factor 1 [K08560]
- CREB5 (130027313): cyclic AMP-responsive element-binding protein 5 isoform X1 [K09047]
- CREB3 (130026323): cyclic AMP-responsive element-binding protein 3 [K09048]
- CREB3L3 (130028912): cyclic AMP-responsive element-binding protein 3-like protein 3 isoform X1 [K09048]
- CREB3L4 (130031452): cyclic AMP-responsive element-binding protein 3-like protein 4 [K09048]
- CREB3L2 (130032444): cyclic AMP-responsive element-binding protein 3-like protein 2 isoform X1 [K09048]
- CREB3L1 (130038985): cyclic AMP-responsive element-binding protein 3-like protein 1 [K09048]
- ATF6B (130035331): cyclic AMP-dependent transcription factor ATF-6 beta [K09049]
- AHR (130027714): aryl hydrocarbon receptor [K09093]
- ARNT (130036792): aryl hydrocarbon receptor nuclear translocator [K09097]
- KMT2A (130016909): (RefSeq) histone-lysine N-methyltransferase 2A isoform X1 [K09186; EC 2.1.1.354]
- KMT2D (130029207): (RefSeq) histone-lysine N-methyltransferase 2D isoform X1 [K09187; EC 2.1.1.354]
- PBX1 (130045047): pre-B-cell leukemia transcription factor 1 [K09355]
- E2F2 (130032028): transcription factor E2F2 [K09389]
- AGT (130039191): angiotensinogen [K09821]
- USP8 (130043071): (RefSeq) ubiquitin carboxyl-terminal hydrolase 8 [K11839; EC 3.4.19.12]
- 130028730: low-density lipoprotein receptor-like [K12473]
- PDE11A (130019662): (RefSeq) dual 3',5'-cyclic-AMP and -GMP phosphodiesterase 11A [K13298; EC 3.1.4.17, 3.1.4.35]
- SCARB1 (130039565): (RefSeq) scavenger receptor class B member 1 isoform X1 [K13885]
- NCEH1 (130020051): neutral cholesterol ester hydrolase 1 [K14349; EC 3.1.1.-]
- RBBP5 (130028408): COMPASS component SWD1 [K14961]
- WDR5B (130018426): COMPASS component SWD3 [K14963]
- WDR5 (130040734): COMPASS component SWD3 [K14963]
- ASH2L (130026053): Set1/Ash2 histone methyltransferase complex subunit ASH2 [K14964]
- MEN1 (130039739): menin [K14970]
- ORAI1 (130016423): (RefSeq) calcium release-activated calcium channel protein 1 [K16056]
- STAR (130026006): steroidogenic acute regulatory protein, mitochondrial [K16931]
- E2F1 (130030292): transcription factor E2F1 [K17454]
- AIPL1 (130035002): AH receptor-interacting protein [K17767]
- AIP (130039779): AH receptor-interacting protein [K17767]
- PDE8B (130021723): (RefSeq) high affinity cAMP-specific and IBMX-insensitive 3',5'-cyclic phosphodiesterase 8B isoform X1 [K18437; EC 3.1.4.53]
- PDE8A (130023451): (RefSeq) high affinity cAMP-specific and IBMX-insensitive 3',5'-cyclic phosphodiesterase 8A [K18437; EC 3.1.4.53]
- ARMC5 (130045012): armadillo repeat-containing protein 5 [K22499]

This pathway is Cushing syndrome - Sorex fumeus (smoky shrew).
KEGG pathway sfum04934
Class: Human Diseases > Endocrine and metabolic disease
